Cysteine biosynthesis in Microcella alkaliphila JAM-AC0309

Genome GCF_002355395.1 (Actinomycetota); 2 of 8 orthologous groups present.

- CysE, Serine acetyltransferase (COG1045; EC 2.3.1.30): CPY97_RS00065 (WP_096419758.1, 187 aa), CPY97_RS05275 (WP_096421092.1, 219 aa)
  L-serine + acetyl-CoA = O-acetyl-L-serine + CoA
- CysK, Cysteine synthase (COG0031; EC 2.5.1.47): CPY97_RS00070 (WP_096419760.1, 311 aa), CPY97_RS12415 (WP_096423098.1, 462 aa)
  O-acetyl-L-serine + hydrogen sulfide = L-cysteine + acetate
Not found in this genome: CysN (COG2895), MET3 (COG2046), CysC (COG0529), CysH (COG0175), CysJ (COG0369), CysI (COG0155)
